Propanoate metabolism in Rubrobacter aplysinae RV113
Subsystem of AGORA2 Rubrobacter aplysinae RV113, a genome-scale metabolic model of Rubrobacter aplysinae RV113, version 2.01. It holds 5 reactions and 16 genes.

1. Acetoacetyl Coenzyme A:Acetate Coa-Transferase, EC 6.2.1.16
   Acetoacetate + ATP + CoA → Acetoacetyl-CoA + AMP + Diphosphate  (cytosol)
   Genes: ABD53_RS12800 or (unknown gene and (ABD53_RS01790 or ABD53_RS01740 or ABD53_RS12825 or ABD53_RS12730 or ABD53_RS11360 or ABD53_RS11260 or ABD53_RS00510 or ABD53_RS12850 or ABD53_RS06255))

2. Acetate Coenzyme A Ligase (ADP-Forming), EC 6.2.1.13
   ATP + CoA + Propionate → ADP + phosphate + Propanoyl-CoA  (cytosol)
   Genes: (ABD53_RS04645 or ABD53_RS07160) and ABD53_RS14675

3. Acetyl Coenzyme A Synthase (Propionate), EC 6.2.1.17
   ATP + CoA + Propionate → AMP + Propanoyl-CoA + Diphosphate  (cytosol)
   Genes: ABD53_RS14675

4. Methylmalonyl-CoA mutase, EC 5.4.99.2
   Succinyl-CoA ⇌ (R)-methylmalonyl-CoA(5-)  (cytosol)
   Genes: ABD53_RS07140 or ABD53_RS09605

5. methylmalonyl-CoA epimerase, EC 5.1.99.1
   (R)-methylmalonyl-CoA(5-) ⇌ (S)-methylmalonyl-CoA(5-)  (cytosol)
   Genes: ABD53_RS09610

Genes: ABD53_RS12800, ABD53_RS01790, ABD53_RS01740, ABD53_RS12825, ABD53_RS12730, ABD53_RS11360, ABD53_RS11260, ABD53_RS00510, ABD53_RS12850, ABD53_RS06255, ABD53_RS04645, ABD53_RS07160, ABD53_RS14675, ABD53_RS09610, ABD53_RS07140, ABD53_RS09605